Organism: Chloropsis hardwickii. Proteins placed by automatic annotation (unreviewed entries).

Sub-pathway: UDP-alpha-D-xylose from UDP-alpha-D-glucuronate
Step 1 of 1: UDP-glucuronate decarboxylase (EC 4.1.1.35). Genes: Uxs1 (CHLHAR_R03553, A0A850UW46)
  UDP-alpha-D-glucuronate + H(+) = UDP-alpha-D-xylose + CO2 [RHEA:23916]

Pathway: UDP-alpha-D-xylose biosynthesis (nucleotide-sugar biosynthesis) in Chloropsis hardwickii.
